Organism: Maribacter hydrothermalis. Proteins placed by automatic annotation (unreviewed entries).

Sub-pathway: acetyl-CoA from acetate
Step 1 of 2: acetate kinase (EC 2.7.2.1). Genes: ackA (A9200_10190, A0A1B7Z011)
  acetate + ATP = acetyl phosphate + ADP [RHEA:11352]
Step 2 of 2: phosphate acetyltransferase (EC 2.3.1.8). Genes: A9200_10195 (A0A1B7Z040)
  acetyl-CoA + phosphate = acetyl phosphate + CoA [RHEA:19521]

Pathway: acetyl-CoA biosynthesis (metabolic intermediate biosynthesis) in Maribacter hydrothermalis.
